FGFR2b ligand binding and activation

Organism: Danio rerio
Source: Reactome R-DRE-190377; GO: fibroblast growth factor receptor signaling pathway (GO:0008543)

Inferred computationally, by protein orthology, from the curated human pathway; names of forms and residue numbers follow that pathway's proteins.

Parent pathway: FGFR2 ligand binding and activation

References, PMID: 16597617

Steps, following the curated links (steps without a link are placed after those that make their inputs):

Reaction 1: FGFBPs bind FGFs
Inputs: FGFBP + FGF2,7,10,22
Outputs: FGFBP:FGF
Takes place in: extracellular region
Where:
  FGFBP = any of fgfbp1b, fgfbp2b, FGFBP3
  FGF2,7,10,22 = any of fgf10a, FGF2(143-288), FGF22, FGF7
  FGFBP:FGF = complex of FGFBP, FGF2,7,10,22
References, PMID: 16324873, 11509569, 15806171, 1885605

Reaction 2: FGFR2b binds to FGF
Inputs: HS [extracellular region] + 2 FGFR2b [plasma membrane] + 2 FGFR2b-binding FGFs [extracellular region]
Outputs: FGFR2b homodimer bound to FGF [plasma membrane]
Positive regulators: FGFBP:FGF [extracellular region] | HS [extracellular region]
Where:
  HS = heparan sulfate
  FGFR2b = any of FGFR2b long (fgfr2), FGFR2b short (fgfr2)
  FGFR2b-binding FGFs = any of FGF1 (fgf1a), FGF3, FGF7, fgf10a, FGF22
  FGFR2b homodimer bound to FGF = any of FGFR2b long homodimer bound to FGF, FGFR2b short homodimer bound to FGF
  FGFR2b long homodimer bound to FGF = complex of FGFR2b long homodimer, HS, 2 FGFR2b-binding FGFs
  FGFR2b long homodimer = complex of 2 FGFR2b long (fgfr2)
  FGFR2b short homodimer bound to FGF = complex of HS, FGFR2b short homodimer, 2 FGFR2b-binding FGFs
  FGFR2b short homodimer = complex of 2 FGFR2b short (fgfr2)
References, PMID: 15863029, 1697263, 16597617
Followed by: step 3

Reaction 3: Autocatalytic phosphorylation of FGFR2b
Inputs: FGFR2b homodimer bound to FGF [plasma membrane] + 16 ATP [cytosol]
Outputs: Activated FGFR2b homodimer bound to FGF [plasma membrane] + 16 ADP [cytosol]
Catalyst: FGFR2b homodimer bound to FGF [plasma membrane], protein tyrosine kinase activity (EC 2.7.10.2)
Where:
  Activated FGFR2b homodimer bound to FGF = any of Activated FGFR2b long homodimer, Activated FGFR2b short homodimer bound to FGF
  Activated FGFR2b long homodimer = complex of HS, 2 p-8Y-FGFR2-3 (fgfr2), 2 FGFR2b-binding FGFs
  p-8Y-FGFR2-3 (fgfr2): with O4'-phospho-L-tyrosine at 467, O4'-phospho-L-tyrosine at 587, O4'-phospho-L-tyrosine at 589, O4'-phospho-L-tyrosine at 657, O4'-phospho-L-tyrosine at 658, O4'-phospho-L-tyrosine at 734, O4'-phospho-L-tyrosine at 770, O4'-phospho-L-tyrosine at 780
  Activated FGFR2b short homodimer bound to FGF = complex of 2 phospho-Phosphorylated Fibroblast growth factor receptor 2b short (fgfr2), HS, 2 FGFR2b-binding FGFs
  phospho-Phosphorylated Fibroblast growth factor receptor 2b short (fgfr2): with O4'-phospho-L-tyrosine at 465, O4'-phospho-L-tyrosine at 585, O4'-phospho-L-tyrosine at 587, O4'-phospho-L-tyrosine at 655, O4'-phospho-L-tyrosine at 656, O4'-phospho-L-tyrosine at 732, O4'-phospho-L-tyrosine at 768, O4'-phospho-L-tyrosine at 777
References, PMID: 11294897, 1656221, 8622701, 1379698, 1697263
Leads on, in another pathway, to: Activated FGFR2 binds PLCG1 (in Phospholipase C-mediated cascade; FGFR2); Activated FGFR2 binds FRS3 (in FRS-mediated FGFR2 signaling); Activated FGFR2 binds FRS2 (in FRS-mediated FGFR2 signaling)

Members (10): fgf10a, fgf1a, fgf2, fgf22, fgf3, fgf7, fgfbp1b, fgfbp2b, fgfbp3, fgfr2